Pathway: Lipopolysaccharide biosynthesis - Variovorax boronicumulans
KEGG pathway vbo00540
Organism: Variovorax boronicumulans (Prokaryotes > Bacteria > Betaproteobacteria > Variovorax)
Genes are placed on KEGG's reference pathway by orthology. The organism may not use every step.
Class: Metabolism > Glycan biosynthesis and metabolism

[KDO2-lipid A biosynthesis, Raetz pathway, LpxL-LpxM type (module M00060, partly present)]
(1) UDP-N-acetyl-alpha-D-glucosamine => UDP-3-O-(3-hydroxytetradecanoyl)-N-acetylglucosamine. (3R)-3-Hydroxytetradecanoyl-[acyl-carrier protein] + UDP-N-acetyl-alpha-D-glucosamine <=> Acyl-carrier protein + UDP-3-O-(3-hydroxytetradecanoyl)-N-acetylglucosamine (R04567, EC 2.3.1.129). Catalysed by UDP-N-acetylglucosamine acyltransferase: CKY39_16420.
(2) UDP-3-O-(3-hydroxytetradecanoyl)-N-acetylglucosamine => UDP-3-O-(3-hydroxytetradecanoyl)-D-glucosamine. UDP-3-O-(3-hydroxytetradecanoyl)-N-acetylglucosamine + H2O <=> UDP-3-O-(3-hydroxytetradecanoyl)-D-glucosamine + Acetate (R04587, EC 3.5.1.108). Catalysed by UDP-3-O-[3-hydroxymyristoyl] N-acetylglucosamine deacetylase: CKY39_04640.
(3) UDP-3-O-(3-hydroxytetradecanoyl)-D-glucosamine => UDP-2,3-bis(3-hydroxytetradecanoyl)glucosamine. Reaction R04550. No gene is listed for this step.
(4) UDP-2,3-bis(3-hydroxytetradecanoyl)glucosamine => Lipid X. UDP-2,3-bis(3-hydroxytetradecanoyl)glucosamine + H2O <=> UMP + Lipid X (R04549, EC 3.6.1.54). Catalysed by UDP-2,3-diacylglucosamine hydrolase: CKY39_15200.
(5) UDP-2,3-bis(3-hydroxytetradecanoyl)glucosamine + Lipid X => Lipid A disaccharide. UDP-2,3-bis(3-hydroxytetradecanoyl)glucosamine + Lipid X <=> UDP + Lipid A disaccharide (R04606, EC 2.4.1.182). Catalysed by lipid-A-disaccharide synthase: lpxB (CKY39_16425).
(6) Lipid A disaccharide => 2,3,2'3'-Tetrakis(3-hydroxytetradecanoyl)-D-glucosaminyl-1,6-beta-D-glucosamine 1,4'-bisphosphate. Reaction R04657. No gene is listed for this step.
(7) 2,3,2'3'-Tetrakis(3-hydroxytetradecanoyl)-D-glucosaminyl-1,6-beta-D-glucosamine 1,4'-bisphosphate => 3-Deoxy-D-manno-octulosonyl-lipid IV(A). 2,3,2'3'-Tetrakis(3-hydroxytetradecanoyl)-D-glucosaminyl-1,6-beta-D-glucosamine 1,4'-bisphosphate + CMP-3-deoxy-D-manno-octulosonate <=> 3-Deoxy-D-manno-octulosonyl-lipid IV(A) + CMP (R04658, EC 2.4.99.12). Catalysed by 3-deoxy-D-manno-octulosonic-acid transferase: CKY39_24330.
(8) 3-Deoxy-D-manno-octulosonyl-lipid IV(A) => KDO2-lipid IVA. 3-Deoxy-D-manno-octulosonyl-lipid IV(A) + CMP-3-deoxy-D-manno-octulosonate <=> KDO2-lipid IVA + CMP (R05074, EC 2.4.99.13). Catalysed by 3-deoxy-D-manno-octulosonic-acid transferase: CKY39_24330.
(9) KDO2-lipid IVA => Lauroyl-KDO2-lipid IV(A). Dodecanoyl-[acyl-carrier protein] + KDO2-lipid IVA <=> Lauroyl-KDO2-lipid IV(A) + Acyl-carrier protein (R05146, EC 2.3.1.241). Catalysed by Kdo2-lipid IVA lauroyltransferase/acyltransferase: CKY39_05710, CKY39_05715.
(10) Lauroyl-KDO2-lipid IV(A) => KDO2-lipid A. Reaction R05075. No gene is listed for this step.

[Further reactions]
  1-Dephospho-KDO2-lipid A => 1-PEtN-KDO2-lipid A. Phosphatidylethanolamine + 1-Dephospho-KDO2-lipid A <=> Diacylglycerol + 1-PEtN-KDO2-lipid A (R12202, EC 2.7.8.43). Catalysed by lipid A ethanolaminephosphotransferase: CKY39_14095.
  KDO2-lipid A => KDO2-lipid A 1-(2-aminoethyl diphosphate). Phosphatidylethanolamine + KDO2-lipid A <=> Diacylglycerol + KDO2-lipid A 1-(2-aminoethyl diphosphate) (R11555, EC 2.7.8.43). Catalysed by lipid A ethanolaminephosphotransferase: CKY39_14095.
  KDO2-lipid A 1-(2-aminoethyl diphosphate) => KDO2-lipid A 1,4'-bis(2-aminoethyl diphosphate). Phosphatidylethanolamine + KDO2-lipid A 1-(2-aminoethyl diphosphate) <=> Diacylglycerol + KDO2-lipid A 1,4'-bis(2-aminoethyl diphosphate) (R11557, EC 2.7.8.43). Catalysed by lipid A ethanolaminephosphotransferase: CKY39_14095.
  KDO2-lipid A => (S)-2-Hydroxymyristate-modified lipid A. KDO2-lipid A + 2-Oxoglutarate + Oxygen <=> (S)-2-Hydroxymyristate-modified lipid A + Succinate + CO2 (R12210, EC 1.14.11.-). Catalysed by beta-hydroxylase: CKY39_24845.
  Octadecanoyl-[acyl-carrier protein] + H. pylori KDO2-lipid IVA <=> Stearoyl-KDO2-lipid IVA + Acyl-carrier protein (R12193, EC 2.3.1.-). Catalysed by Kdo2-lipid IVA lauroyltransferase/acyltransferase: CKY39_05710, CKY39_05715.
  3-Deoxy-D-manno-octulosonyl-lipid IV(A) + CMP-3-deoxy-D-manno-octulosonate <=> Di[3-deoxy-D-manno-octulosonyl]-lipid IV(A) + CMP (R06285, EC 2.4.99.13). Catalysed by 3-deoxy-D-manno-octulosonic-acid transferase: CKY39_24330.

[Other genes on the map]
  CKY39_13375: sulfatase [K19353; EC 2.7.8.-]
